Gluconeogenesis in Lachnellula subtilissima

Class: Carbohydrate biosynthesis. Proteins placed by automatic annotation (unreviewed entries).

Member: triose-phosphate isomerase (EC 5.3.1.1). Genes: TPI1 (LSUB1_G003515, A0A8H8RQB8)
  D-glyceraldehyde 3-phosphate = dihydroxyacetone phosphate [RHEA:18585]
Member: phosphoenolpyruvate carboxykinase (ATP) (EC 4.1.1.49). Genes: acuF (LSUB1_G008656, A0A8H8U357)
  oxaloacetate + ATP = phosphoenolpyruvate + ADP + CO2 [RHEA:18617]
